L-arginine biosynthesis in Gaiella occulta

Class: Amino-acid biosynthesis. Proteins placed by automatic annotation (unreviewed entries).

Sub-pathway: N(2)-acetyl-L-ornithine from L-glutamate
Step 1 of 4: amino-acid N-acetyltransferase (EC 2.3.1.1); glutamate N-acetyltransferase (EC 2.3.1.35). Genes: argJ (Gocc_0058, A0A7M2Z0J7)
  L-glutamate + acetyl-CoA = N-acetyl-L-glutamate + CoA + H(+) [RHEA:24292]
  N(2)-acetyl-L-ornithine + L-glutamate = N-acetyl-L-glutamate + L-ornithine [RHEA:15349]
Step 3 of 4: N-acetyl-gamma-glutamyl-phosphate reductase (EC 1.2.1.38). Genes: argC (Gocc_0057, A0A7M2YZS3)
  N-acetyl-L-glutamate 5-semialdehyde + phosphate + NADP(+) = N-acetyl-L-glutamyl 5-phosphate + NADPH + H(+) [RHEA:21588]
Step 4 of 4: acetylornithine transaminase (EC 2.6.1.11). Genes: argD (Gocc_0060, A0A7M2YZY4)
  N(2)-acetyl-L-ornithine + 2-oxoglutarate = N-acetyl-L-glutamate 5-semialdehyde + L-glutamate [RHEA:18049]

Sub-pathway: carbamoyl phosphate from bicarbonate
Step 1 of 1: carbamoyl-phosphate synthase (glutamine-hydrolyzing) (EC 6.3.5.5). Genes: carA (Gocc_1009, A0A7M2Z089)
  hydrogencarbonate + L-glutamine + 2 ATP + H2O = carbamoyl phosphate + L-glutamate + 2 ADP + phosphate + 2 H(+) [RHEA:18633]
  L-glutamine + H2O = L-glutamate + NH4(+) [RHEA:15889]

Sub-pathway: L-arginine from L-ornithine and carbamoyl phosphate
Step 2 of 3: argininosuccinate synthase (EC 6.3.4.5). Genes: Gocc_0183 (A0A7M2Z1T3)
  L-citrulline + L-aspartate + ATP = 2-(N(omega)-L-arginino)succinate + AMP + diphosphate + H(+) [RHEA:10932]
Step 3 of 3: argininosuccinate lyase (EC 4.3.2.1). Genes: argH (Gocc_0062, A0A7M2Z1W9)
  2-(N(omega)-L-arginino)succinate = fumarate + L-arginine [RHEA:24020]

Not placed at a step:
Other members. Genes: argR (Gocc_0061, A0A7M2Z1I5)
